Organism: Allostigmatella aurantiaca DW4/3-1. Proteins placed by automatic annotation (unreviewed entries).

Sub-pathway: iminoaspartate from L-aspartate (oxidase route)
Step 1 of 1: L-aspartate oxidase (EC 1.4.3.16). Genes: nadB (STAUR_5402, E3FPH7)
  L-aspartate + O2 = iminosuccinate + H2O2 [RHEA:25876]

Sub-pathway: nicotinate D-ribonucleotide from nicotinate
Step 1 of 1: nicotinate phosphoribosyltransferase (EC 6.3.4.21). Genes: STAUR_0582 (E3FUU8)
  5-phospho-alpha-D-ribose 1-diphosphate + nicotinate + ATP + H2O = nicotinate beta-D-ribonucleotide + ADP + phosphate + diphosphate [RHEA:36163]

Sub-pathway: quinolinate from L-kynurenine
Step 1 of 3: kynurenine 3-monooxygenase (EC 1.14.13.9). Genes: kmo (STAUR_2728, E3FL08)
  L-kynurenine + NADPH + O2 + H(+) = 3-hydroxy-L-kynurenine + NADP(+) + H2O [RHEA:20545]
Step 2 of 3: kynureninase (EC 3.7.1.3). Genes: kynU (STAUR_2727, Q08XL9)
  L-kynurenine + H2O = anthranilate + L-alanine + H(+) [RHEA:16813]
  3-hydroxy-L-kynurenine + H2O = 3-hydroxyanthranilate + L-alanine + H(+) [RHEA:25143]
Step 3 of 3: 3-hydroxyanthranilate 3,4-dioxygenase (EC 1.13.11.6). Genes: nbaC (STAUR_2725, E3FL05)
  3-hydroxyanthranilate + O2 = (2Z,4Z)-2-amino-3-carboxymuconate 6-semialdehyde [RHEA:17953]

Sub-pathway: quinolinate from iminoaspartate
Step 1 of 1: quinolinate synthase (EC 2.5.1.72). Genes: nadA (STAUR_3333, E3FYK0)
  iminosuccinate + dihydroxyacetone phosphate = quinolinate + phosphate + 2 H2O + H(+) [RHEA:25888]

Sub-pathway: nicotinate D-ribonucleotide from quinolinate
Step 1 of 1: nicotinate-nucleotide diphosphorylase (carboxylating) (EC 2.4.2.19). Genes: nadC (STAUR_4814, Q08YB0)
  nicotinate beta-D-ribonucleotide + CO2 + diphosphate = quinolinate + 5-phospho-alpha-D-ribose 1-diphosphate + 2 H(+) [RHEA:12733]

Sub-pathway: deamido-NAD(+) from nicotinate D-ribonucleotide
Step 1 of 1: nicotinate-nucleotide adenylyltransferase (EC 2.7.7.18). Genes: nadD (STAUR_4652, E3FYW9)
  nicotinate beta-D-ribonucleotide + ATP + H(+) = deamido-NAD(+) + diphosphate [RHEA:22860]

Sub-pathway: NAD(+) from deamido-NAD(+) (L-Gln route)
Step 1 of 1: NAD(+) synthase (glutamine-hydrolyzing) (EC 6.3.5.1). Genes: nadE (STAUR_1002, Q08PB9)
  deamido-NAD(+) + L-glutamine + ATP + H2O = L-glutamate + AMP + diphosphate + NAD(+) + H(+) [RHEA:24384]

Not placed at a step:
Other members. Genes: STAUR_6234 (E3FFR8)

Pathway: NAD(+) biosynthesis (cofactor biosynthesis) in Allostigmatella aurantiaca DW4/3-1.
